Pathway: Cysteine and methionine metabolism - Candidatus Thioglobus sp. NP1
KEGG pathway thin00270
Organism: Candidatus Thioglobus sp. NP1 (Prokaryotes > Bacteria > other Gammaproteobacteria > Thioglobus)
Projected from a reference pathway through KEGG orthologs, so not all of it need apply to this organism.
Class: Metabolism > Amino acid metabolism

Cysteine and methionine are sulfur-containing amino acids. Cysteine is synthesized from serine through different pathways in different organism groups. In bacteria and plants, cysteine is converted from serine (via acetylserine) by transfer of hydrogen sulfide. In animals, methionine-derived homocysteine is used as sulfur source and its condensation product with serine (cystathionine) is converted to cysteine. Cysteine is metabolized to pyruvate in multiple routes. Methionine is an essential amino acid, which animals cannot synthesize. In bacteria and plants, methionine is synthesized from aspartate. S-Adenosylmethionine (SAM), synthesized from methionine and ATP, is a methyl group donor in many important transfer reactions including DNA methylation for regulation of gene expression. SAM may also be used to regenerate methionine in the methionine salvage pathway.

Methionine biosynthesis, aspartate => homoserine => methionine (module M00017, complete in this genome):
1. L-Aspartate => 4-Phospho-L-aspartate. ATP + L-Aspartate <=> ADP + 4-Phospho-L-aspartate (R00480, EC 2.7.2.4). Catalysed by aspartate kinase: CRN91_02620.
2. 4-Phospho-L-aspartate => L-Aspartate 4-semialdehyde. L-Aspartate 4-semialdehyde + Orthophosphate + NADP+ <=> 4-Phospho-L-aspartate + NADPH + H+ (R02291, EC 1.2.1.11). Catalysed by aspartate-semialdehyde dehydrogenase: CRN91_02825.
3. L-Aspartate 4-semialdehyde <=> L-Homoserine. L-Homoserine + NAD+ <=> L-Aspartate 4-semialdehyde + NADH + H+ (R01773, EC 1.1.1.3). Catalysed by homoserine dehydrogenase: CRN91_07670. Alternatively: L-Homoserine + NADP+ <=> L-Aspartate 4-semialdehyde + NADPH + H+ (R01775, EC 1.1.1.3). Catalysed by homoserine dehydrogenase: CRN91_07670.
4. L-Homoserine <=> O-Succinyl-L-homoserine. Succinyl-CoA + L-Homoserine <=> CoA + O-Succinyl-L-homoserine (R01777, EC 2.3.1.46). Catalysed by homoserine O-acetyltransferase/O-succinyltransferase: CRN91_08140; homoserine O-succinyltransferase/O-acetyltransferase: CRN91_01465.
5. O-Succinyl-L-homoserine => L-Cystathionine. O-Succinyl-L-homoserine + L-Cysteine <=> L-Cystathionine + Succinate (R03260, EC 2.5.1.48). Catalysed by cystathionine gamma-synthase: CRN91_07755.
6. From the product of step 3: L-Homoserine => O-Phospho-L-homoserine. Reaction R01771. No gene is listed for this step.
7. O-Phospho-L-homoserine => L-Cystathionine. Reaction R13363. No gene is listed for this step.
8. L-Cystathionine => L-Homocysteine. L-Cystathionine + H2O <=> L-Homocysteine + Ammonia + Pyruvate (R01286, EC 4.4.1.13). Catalysed by cysteine-S-conjugate beta-lyase: metC (CRN91_02190).
9. L-Homocysteine => L-Methionine. 5-Methyltetrahydrofolate + L-Homocysteine <=> Tetrahydrofolate + L-Methionine (R00946, EC 2.1.1.13). Catalysed by 5-methyltetrahydrofolate--homocysteine methyltransferase: CRN91_02050. Alternatively: 5-Methyltetrahydropteroyltri-L-glutamate + L-Homocysteine <=> Tetrahydropteroyltri-L-glutamate + L-Methionine (R04405, EC 2.1.1.14). Catalysed by 5-methyltetrahydropteroyltriglutamate--homocysteine methyltransferase: CRN91_00950.

Methionine degradation (module M00035, partly present):
1. L-Methionine => S-Adenosyl-L-methionine. Orthophosphate + Diphosphate + S-Adenosyl-L-methionine <=> ATP + L-Methionine + H2O (R00177, EC 2.5.1.6). Catalysed by S-adenosylmethionine synthetase: CRN91_07460.
2. S-Adenosyl-L-methionine => S-Adenosyl-L-homocysteine. S-Adenosyl-L-methionine + DNA cytosine <=> S-Adenosyl-L-homocysteine + 5-Methylcytosine in DNA (R04858, EC 2.1.1.37). Catalysed by DNA (cytosine-5)-methyltransferase 1: CRN91_04975.
3. S-Adenosyl-L-homocysteine => L-Homocysteine. S-Adenosyl-L-homocysteine + H2O <=> Adenosine + L-Homocysteine (R00192, EC 3.13.2.1). Catalysed by adenosylhomocysteinase: CRN91_07465.
4. L-Serine + L-Homocysteine => L-Cystathionine. Reaction R01290. No gene is listed for this step.

Further reactions:
  S-Adenosyl-L-methionine => S-Adenosylmethioninamine. S-Adenosyl-L-methionine + H+ <=> S-Adenosylmethioninamine + CO2 (R00178, EC 4.1.1.50). Catalysed by S-adenosylmethionine decarboxylase: CRN91_05565.
  5'-Methylthioadenosine => S-Methyl-5-thio-D-ribose 1-phosphate. 5'-Methylthioadenosine + Orthophosphate <=> Adenine + S-Methyl-5-thio-D-ribose 1-phosphate (R01402, EC 2.4.2.28). Catalysed by purine-nucleoside/S-methyl-5'-thioadenosine phosphorylase / adenosine deaminase: CRN91_04005.
  L-Serine <=> O-Acetyl-L-serine. L-Serine + Acetyl-CoA <=> O-Acetyl-L-serine + CoA (R00586, EC 2.3.1.30). Catalysed by serine O-acetyltransferase: cysE (CRN91_05500).
  Methanethiol => L-Methionine. O-Acetyl-L-homoserine + Methanethiol <=> L-Methionine + Acetate (R00651, EC 2.5.1.49). Catalysed by O-acetylhomoserine (thiol)-lyase: CRN91_01255.
  L-Homoserine => O-Acetyl-L-homoserine. Acetyl-CoA + L-Homoserine <=> CoA + O-Acetyl-L-homoserine (R01776, EC 2.3.1.31). Catalysed by homoserine O-acetyltransferase/O-succinyltransferase: CRN91_08140; homoserine O-succinyltransferase/O-acetyltransferase: CRN91_01465.
  O-Acetyl-L-homoserine => L-Homocysteine. O-Acetyl-L-homoserine + Hydrogen sulfide <=> L-Homocysteine + Acetate (R01287, EC 2.5.1.49). Catalysed by O-acetylhomoserine (thiol)-lyase: CRN91_01255.
  O-Acetyl-L-homoserine => L-Homocysteine. O-Acetyl-L-homoserine + Thiosulfate + Thioredoxin + H+ <=> L-Homocysteine + Sulfite + Thioredoxin disulfide + Acetate (R02026). Catalysed by cystathionine gamma-synthase: CRN91_07755; O-acetylhomoserine (thiol)-lyase: CRN91_01255.
  O-Acetyl-L-homoserine => L-Cystathionine. O-Acetyl-L-homoserine + L-Cysteine <=> L-Cystathionine + Acetate (R03217, EC 2.5.1.48). Catalysed by cystathionine gamma-synthase: CRN91_07755.
  O-Succinyl-L-homoserine => 2-Oxobutanoate. O-Succinyl-L-homoserine + H2O <=> 2-Oxobutanoate + Succinate + Ammonia (R00999, EC 2.5.1.48). Catalysed by cystathionine gamma-synthase: CRN91_07755.
  2-Oxobutanoate <=> (S)-2-Aminobutanoate. (S)-2-Aminobutanoate + 2-Oxoglutarate <=> 2-Oxobutanoate + L-Glutamate (R10991, EC 2.6.1.42). Catalysed by branched-chain amino acid aminotransferase: CRN91_05475.
  (S)-2-Aminobutanoate => gamma-L-Glutamyl-L-2-aminobutyrate. ATP + L-Glutamate + (S)-2-Aminobutanoate <=> ADP + Orthophosphate + gamma-L-Glutamyl-L-2-aminobutyrate (R10993, EC 6.3.2.2). Catalysed by glutamate---cysteine ligase: CRN91_02315.
  gamma-L-Glutamyl-L-2-aminobutyrate => Ophthalmate. ATP + gamma-L-Glutamyl-L-2-aminobutyrate + Glycine <=> ADP + Orthophosphate + Ophthalmate (R10994, EC 6.3.2.3). Catalysed by glutathione synthase: CRN91_01680.
  O-Succinyl-L-homoserine => L-Homocysteine. O-Succinyl-L-homoserine + Hydrogen sulfide <=> L-Homocysteine + Succinate (R01288, EC 2.5.1.48, 2.5.1.-). Catalysed by cystathionine gamma-synthase: CRN91_07755; O-succinylhomoserine sulfhydrylase: CRN91_02395.
  L-Cysteine <=> Pyruvate. L-Cysteine + H2O <=> Hydrogen sulfide + Pyruvate + Ammonia (R00782, EC 4.4.1.13). Catalysed by cysteine-S-conjugate beta-lyase: metC.
  3-Sulfino-L-alanine => 3-Sulfinylpyruvate. 3-Sulfino-L-alanine + 2-Oxoglutarate <=> 3-Sulfinylpyruvate + L-Glutamate (R02619, EC 2.6.1.1). Catalysed by aspartate aminotransferase: CRN91_06845.
  L-Cysteine <=> Mercaptopyruvate. L-Cysteine + 2-Oxoglutarate <=> Mercaptopyruvate + Glutamate (R00896, EC 2.6.1.1). Catalysed by aspartate aminotransferase: CRN91_06845.
  L-Cysteate <=> 3-Sulfopyruvate. L-Cysteate + 2-Oxoglutarate <=> 3-Sulfopyruvate + L-Glutamate (R02433, EC 2.6.1.1). Catalysed by aspartate aminotransferase: CRN91_06845.
  L-Cystine => Thiocysteine. L-Cystine + H2O <=> Pyruvate + Ammonia + Thiocysteine (R02408, EC 4.4.1.13). Catalysed by cysteine-S-conjugate beta-lyase: metC.
  L-Serine => Dehydroalanine. L-Serine <=> Dehydroalanine + H2O (R00590, EC 4.3.1.17). Catalysed by L-serine dehydratase: CRN91_00845.
  O-Phospho-L-serine <=> 3-Phosphonooxypyruvate. O-Phospho-L-serine + 2-Oxoglutarate <=> 3-Phosphonooxypyruvate + L-Glutamate (R04173, EC 2.6.1.52). Catalysed by phosphoserine aminotransferase: CRN91_06815.
  O-Acetyl-L-serine => S-Sulfo-L-cysteine. O-Acetyl-L-serine + Thiosulfate <=> S-Sulfo-L-cysteine + Acetate (R03132, EC 2.5.1.144). Catalysed by S-sulfo-L-cysteine synthase (O-acetyl-L-serine-dependent): CRN91_07680.
  (2R)-3-Sulfolactate <=> 3-Sulfopyruvate. (2R)-3-Sulfolactate + NAD+ <=> 3-Sulfopyruvate + NADH + H+ (R07136, EC 1.1.1.37). Catalysed by malate dehydrogenase: CRN91_07910.
  (2R)-3-Sulfolactate <=> 3-Sulfopyruvate. (2R)-3-Sulfolactate + NADP+ <=> 3-Sulfopyruvate + NADPH + H+ (R07137, EC 1.1.1.338). Catalysed by (2R)-3-sulfolactate dehydrogenase (NADP+): CRN91_01900.
  (2R)-3-Sulfolactate => HSO3- + Pyruvate. (2R)-3-Sulfolactate <=> Pyruvate + HSO3- (R07633, EC 4.4.1.24). Catalysed by (2R)-sulfolactate sulfo-lyase subunit alpha: CRN91_00440; (2R)-sulfolactate sulfo-lyase subunit beta: CRN91_00445.

Modules complete in this genome:
  Methionine biosynthesis, aspartate => homoserine => methionine (M00017)
